Base excision repair - Adhaeribacter swui
KEGG pathway aswu03410
Organism: Adhaeribacter swui (Prokaryotes > Bacteria > Bacteroidota > Adhaeribacter)
Derived from the reference map by orthology, which does not show that the pathway is active here.
Class: Genetic Information Processing > Replication and repair

Base excision repair (BER) is the predominant DNA damage repair pathway for the processing of small base lesions, derived from oxidation and alkylation damages. BER is normally defined as DNA repair initiated by lesion-specific DNA glycosylases and completed by either of the two sub-pathways: short-patch BER where only one nucleotide is replaced and long-patch BER where 2-13 nucleotides are replaced. Each sub-pathway of BER relies on the formation of protein complexes that assemble at the site of the DNA lesion and facilitate repair in a coordinated fashion. This process of complex formation appears to provide an increase in specificity and efficiency to the BER pathway, thereby facilitating the maintenance of genome integrity by preventing the accumulation of highly toxic repair intermediates.

Genes:
  HUW51_02050: endonuclease III [K10773; EC 3.2.2.-, 4.2.99.18]
  nth (HUW51_12865): endonuclease III [K10773; EC 3.2.2.-, 4.2.99.18]
  ung (HUW51_21515): uracil-DNA glycosylase [K03648; EC 3.2.2.27]
  mutY (HUW51_11480): A/G-specific adenine glycosylase [K03575; EC 3.2.2.31]
  HUW51_10770: DNA-3-methyladenine glycosylase [K03652; EC 3.2.2.21]
  mutM (HUW51_24310): DNA-formamidopyrimidine glycosylase [K10563; EC 3.2.2.23, 4.2.99.18]
  HUW51_15300: endonuclease [K05522; EC 3.2.2.-, 4.2.99.18]
  HUW51_18100: DNA-3-methyladenine glycosylase 2 family protein [K01247; EC 3.2.2.21]
  xth (HUW51_08030): exodeoxyribonuclease III [K01142; EC 3.1.11.2]
  polA (HUW51_06820): DNA polymerase I [K02335; EC 2.7.7.7]
  recJ (HUW51_07430): single-stranded-DNA-specific exonuclease RecJ [K07462; EC 3.1.-.-]
  ligA (HUW51_09870): NAD-dependent DNA ligase LigA [K01972; EC 6.5.1.2]
